Clusters of the STRING functional association network
Organism: Zea mays

aldose-6-phosphate reductase (NADPH) activity, and NADP-dependent oxidoreductase domain superfamily: A0A1D6F5S5, A0A1D6KMS7, A0A1D6N9A0, A0A1D6QTM8, K7TPL8_MAIZE
Haem-binding uptake, Tiki superfamily, ChaN, and Aldo-keto reductase (NADP) activity: A0A1D6F9C3, A0A1D6FSB0, A0A1D6KUU8, LOC100191628, Pco122073, B4F9M8_MAIZE, DAPA_MAIZE
mRNA pseudouridine synthesis, and Box H/ACA snoRNA binding: LOC109944563, A0A1D6FIE9, IDP2361, A0A1D6IJ68, LOC107521957, A0A1D6J782, A0A1D6JVN9, A0A1D6LF78, A0A1D6LQ26, Pco125307, LOC103649956, Cl31341_-1, A0A1D6MWS0, A0A1D6N0A2, A0A1D6N3N7, LOC100277652, A0A1D6Q2R6, A0A1D6Q549, LOC100273853, Pco076082, B4FGF0_MAIZE, B4FLR5_MAIZE, B4FSQ8_MAIZE, B6SN85_MAIZE, Cl10614_1(74), C4JC17_MAIZE, K7TYZ5_MAIZE, Pco073635
Diaminopimelate biosynthetic process: Dps1, B4FH75_MAIZE, B4FK44_MAIZE, K7U1T7_MAIZE, K7VK29_MAIZE
mRNA pseudouridine synthesis, and Box H/ACA snoRNA binding: LOC109944563, A0A1D6FIE9, IDP2361, A0A1D6IJ68, LOC107521957, A0A1D6JVN9, A0A1D6LF78, A0A1D6LQ26, Pco125307, LOC103649956, Cl31341_-1, A0A1D6N0A2, A0A1D6N3N7, A0A1D6Q549, LOC100273853, Pco076082, B4FGF0_MAIZE, B4FLR5_MAIZE, B4FSQ8_MAIZE, B6SN85_MAIZE, C4JC17_MAIZE, K7TYZ5_MAIZE
Aquaporin-like, and Glycerophospholipid catabolism: LOC103646110, LOC103646186, A0A1D6EIR1, TIP, A0A1D6G513, A0A1D6GWA0, A0A1D6HII7, A0A1D6HL19, LOC100383152, A0A1D6I2R4, LOC100274608, A0A1D6J0S8, A0A1D6J8H8, A0A1D6JD79, A0A1D6KGL5, LOC100384038, A0A1D6KIK5, A0A1D6KN04, LOC100285584, Tip4d, TIP4-3, LOC103650380, A0A1D6NZT1, A0A1D6P8G0, A0A1D6PI75, Cl46210_1, A0A1D6PRA3, A0A1D6Q1G5, A0A1D6QKM1, A0A1D6QSE6, Pco105605, B4FJR6_MAIZE, B6UF43_MAIZE, B8A166_MAIZE, ZmLsi2, K7TZW9_MAIZE, K7US20_MAIZE, K7V3Y8_MAIZE, K7VHT0_MAIZE, K7VTH8_MAIZE, TIP1-1, NIP2-1, PIP1-1, TIP2-3, PIP1-3, PIP1-5, NIP2-3, TIP3-2, TIP2-2, SIP2-1, SIP1-2, SIP1-1, NIP3-1, NIP2-2, NIP1-1
Aquaporin-like, and Glycerophospholipid catabolism: A0A1D6EIR1, TIP, A0A1D6HII7, A0A1D6HL19, LOC100383152, A0A1D6I2R4, LOC100274608, A0A1D6J8H8, A0A1D6JD79, A0A1D6KGL5, LOC100384038, A0A1D6KIK5, A0A1D6KN04, A0A1D6NZT1, A0A1D6P8G0, A0A1D6PRA3, A0A1D6QKM1, A0A1D6QSE6, B6UF43_MAIZE, ZmLsi2, K7TZW9_MAIZE, K7VHT0_MAIZE, TIP1-1, NIP2-1, PIP1-1, TIP2-3, PIP1-3, PIP1-5, NIP2-3, TIP3-2, TIP4-3, TIP2-2, SIP2-1, SIP1-2, SIP1-1, NIP3-1, NIP2-2, NIP1-1
Major intrinsic protein, and POT family: TIP, A0A1D6I2R4, A0A1D6KGL5, A0A1D6KIK5, A0A1D6NZT1, K7TZW9_MAIZE, TIP1-1, PIP1-1, TIP2-3, PIP1-3, NIP2-3, TIP3-2, TIP4-3, TIP2-2, SIP2-1, SIP1-2, SIP1-1, NIP3-1, NIP1-1
Major intrinsic protein, and Hsp70 protein: TIP, A0A1D6I2R4, A0A1D6KGL5, TIP1-1, PIP1-1, TIP2-3, PIP1-3, TIP2-2, SIP2-1, SIP1-2, SIP1-1, NIP3-1, NIP1-1
Mixed, incl. Borate transport, and Aquaporin SIP1-1/2-like: TIP, TIP1-1, PIP1-3, SIP2-1, SIP1-2, NIP3-1, NIP1-1
Aquaporin SIP1-1/2-like, and Protein storage vacuole membrane: A0A1D6I2R4, A0A1D6KGL5, TIP2-3, TIP2-2, SIP1-1
Box H/ACA RNP complex, and mRNA pseudouridine synthesis: LOC109944563, A0A1D6IJ68, LOC107521957, A0A1D6JVN9, A0A1D6LQ26, Pco125307, LOC103649956, Cl31341_-1, A0A1D6N0A2, A0A1D6Q549, LOC100273853, Pco076082, B4FGF0_MAIZE, B4FSQ8_MAIZE, B6SN85_MAIZE, C4JC17_MAIZE
Dipeptide transport, and Major intrinsic protein, conserved site: A0A1D6KIK5, A0A1D6NZT1, K7TZW9_MAIZE, NIP2-3, TIP3-2
Mixed, incl. Glycerophospholipid catabolism, and Aquaporin SIP1-1/2-like: A0A1D6EIR1, A0A1D6HL19, LOC100383152, LOC100274608, A0A1D6J8H8, A0A1D6JD79, LOC100384038, A0A1D6KN04, A0A1D6P8G0, A0A1D6PRA3, A0A1D6QKM1, A0A1D6QSE6, B6UF43_MAIZE, K7VHT0_MAIZE, PIP1-5
Glycerophospholipid catabolism, and Carbohydrate kinase, FGGY, conserved site: A0A1D6EIR1, A0A1D6HL19, LOC100383152, LOC100274608, A0A1D6J8H8, LOC100384038, A0A1D6KN04, A0A1D6P8G0, A0A1D6QKM1, PIP1-5
Mixed, incl. Carbohydrate kinase, FGGY, conserved site, and 2-hydroxyglutarate dehydrogenase activity: A0A1D6EIR1, LOC100383152, LOC100274608, A0A1D6J8H8, A0A1D6P8G0
Box H/ACA RNP complex: LOC109944563, LOC107521957, A0A1D6JVN9, A0A1D6LQ26, LOC103649956, A0A1D6Q549, LOC100273853, Pco076082, B4FGF0_MAIZE, B6SN85_MAIZE, C4JC17_MAIZE
Major intrinsic protein, conserved site, and PAM2-containing protein CID1/CID2: LOC103646110, LOC103646186, A0A1D6GWA0, A0A1D6J0S8, LOC100285584, Tip4d, TIP4-3, LOC103650380, A0A1D6PI75, Cl46210_1, A0A1D6Q1G5, Pco105605, B8A166_MAIZE, K7US20_MAIZE, K7V3Y8_MAIZE, K7VTH8_MAIZE
PAM2-containing protein CID1/CID2, and Major intrinsic protein, conserved site: LOC103646110, A0A1D6GWA0, A0A1D6J0S8, LOC100285584, LOC103650380, A0A1D6PI75, Cl46210_1, Pco105605, B8A166_MAIZE, K7VTH8_MAIZE
Box H/ACA RNP complex: LOC107521957, A0A1D6LQ26, LOC103649956, A0A1D6Q549, Pco076082, B4FGF0_MAIZE
Major intrinsic protein, conserved site: LOC103646110, A0A1D6GWA0, A0A1D6J0S8, Cl46210_1, B8A166_MAIZE
Tubby, C-terminal, conserved site, and Urea transport: B4F9I7_MAIZE, B4FSQ3_MAIZE, Pco071899b, TIP5-1, TIP4-4, TIP4-2
Mixed, incl. protein-N-terminal asparagine amidohydrolase activity, and Ribosome associated membrane protein RAMP4: A0A1D6DZY7, LOC103626058, LOC103640485, LOC100286199, A0A1D6LR91, LOC103630007, A0A1D6M2Z5, B6SN52_MAIZE, Pco134569, Pco128770, C0P9D4_MAIZE
protein-N-terminal asparagine amidohydrolase activity, and Protein of unknown function DUF620: LOC103626058, A0A1D6LR91, LOC103630007, A0A1D6M2Z5, Pco128770
Protein of unknown function DUF620, and Ribosome associated membrane protein RAMP4: A0A1D6F058, A0A1D6F7P8, A0A1D6H917, A0A1D6III8, A0A1D6J434, LOC103652748, B6SJ06_MAIZE, K7VHR0_MAIZE, K7VQA2_MAIZE, Mlo6
Protein of unknown function DUF620, and Gibberellin regulated protein: A0A1D6H917, A0A1D6III8, B6SJ06_MAIZE, K7VHR0_MAIZE, Mlo6
Oligopeptide transporter, OPT superfamily, and Transmembrane amino acid transporter protein: A0A1D6DVE0, A0A1D6E0F0, LOC103646192, A0A1D6ECH4, A0A1D6ECI1, A0A1D6EH27, A0A1D6FHB2, A0A1D6FNU8, A0A1D6FNU9, A0A1D6GPF7, A0A1D6H144, A0A1D6HE34, A0A1D6HIS2, A0A1D6HZS5, LOC100381532, LOC103642302, A0A1D6IV48, A0A1D6J8G2, A0A1D6KI03, A0A1D6LGV5, LOC100274246, LOC100383991, A0A1D6MXZ1, A0A1D6MYM4, A0A1D6MYN4, A0A1D6MYN7, A0A1D6NV42, A0A1D6Q0D4, Pco084606, B4FNY1_MAIZE, B4G172_MAIZE, B4G1L3_MAIZE, C0P5Q1_MAIZE, C0PEG4_MAIZE, Umc2347, ysl11, ysl12, K7TXJ3_MAIZE, K7TXL5_MAIZE, K7U0Q8_MAIZE, K7U3Y1_MAIZE, K7U5G0_MAIZE, AY107726, K7UGL9_MAIZE, K7VE32_MAIZE, K7VUX1_MAIZE, K7VV86_MAIZE, TIP4-1
Oligopeptide transporter, OPT superfamily, and Transmembrane amino acid transporter protein: A0A1D6DVE0, A0A1D6E0F0, LOC103646192, A0A1D6ECH4, A0A1D6ECI1, A0A1D6EH27, A0A1D6FHB2, A0A1D6FNU8, A0A1D6FNU9, A0A1D6GPF7, A0A1D6HE34, A0A1D6HIS2, A0A1D6HZS5, LOC103642302, A0A1D6IV48, A0A1D6J8G2, A0A1D6KI03, A0A1D6LGV5, LOC100383991, A0A1D6MXZ1, A0A1D6MYM4, A0A1D6MYN4, A0A1D6MYN7, A0A1D6Q0D4, Pco084606, B4FNY1_MAIZE, B4G1L3_MAIZE, C0P5Q1_MAIZE, C0PEG4_MAIZE, ysl11, ysl12, K7TXJ3_MAIZE, K7TXL5_MAIZE, K7U0Q8_MAIZE, K7U5G0_MAIZE, AY107726, K7UGL9_MAIZE, K7VE32_MAIZE, K7VUX1_MAIZE, K7VV86_MAIZE, TIP4-1
Metal-nicotianamine transporter YSL-like, and Transmembrane amino acid transporter protein: A0A1D6DVE0, A0A1D6E0F0, LOC103646192, A0A1D6ECH4, A0A1D6ECI1, A0A1D6EH27, A0A1D6FHB2, A0A1D6FNU8, A0A1D6FNU9, A0A1D6GPF7, A0A1D6HE34, A0A1D6HIS2, A0A1D6HZS5, A0A1D6IV48, A0A1D6J8G2, A0A1D6LGV5, A0A1D6MXZ1, A0A1D6MYM4, A0A1D6MYN7, A0A1D6Q0D4, Pco084606, B4FNY1_MAIZE, B4G1L3_MAIZE, C0P5Q1_MAIZE, C0PEG4_MAIZE, ysl11, ysl12, K7TXJ3_MAIZE, K7U5G0_MAIZE, AY107726, K7UGL9_MAIZE, K7VE32_MAIZE, K7VUX1_MAIZE, K7VV86_MAIZE, TIP4-1
Mixed, incl. Metal-nicotianamine transporter YSL-like, and Allantoin transport: A0A1D6DVE0, A0A1D6E0F0, LOC103646192, A0A1D6ECH4, A0A1D6ECI1, A0A1D6EH27, A0A1D6FHB2, A0A1D6FNU8, A0A1D6FNU9, A0A1D6GPF7, A0A1D6HE34, A0A1D6HIS2, A0A1D6HZS5, A0A1D6IV48, A0A1D6J8G2, A0A1D6MXZ1, A0A1D6MYM4, A0A1D6Q0D4, Pco084606, B4G1L3_MAIZE, C0P5Q1_MAIZE, C0PEG4_MAIZE, ysl11, ysl12, K7TXJ3_MAIZE, K7U5G0_MAIZE, K7UGL9_MAIZE, K7VE32_MAIZE, K7VUX1_MAIZE, K7VV86_MAIZE
Mixed, incl. Metal-nicotianamine transporter YSL-like, and Allantoin transport: A0A1D6DVE0, A0A1D6E0F0, LOC103646192, A0A1D6ECH4, A0A1D6ECI1, A0A1D6EH27, A0A1D6FNU8, A0A1D6GPF7, A0A1D6HE34, A0A1D6HIS2, A0A1D6HZS5, A0A1D6IV48, A0A1D6MXZ1, A0A1D6MYM4, A0A1D6Q0D4, Pco084606, B4G1L3_MAIZE, ysl12, K7TXJ3_MAIZE, K7U5G0_MAIZE, K7UGL9_MAIZE, K7VE32_MAIZE, K7VUX1_MAIZE, K7VV86_MAIZE
Mixed, incl. Metal-nicotianamine transporter YSL-like, and Allantoin transport: A0A1D6DVE0, A0A1D6E0F0, LOC103646192, A0A1D6ECH4, A0A1D6ECI1, A0A1D6EH27, A0A1D6GPF7, A0A1D6HE34, A0A1D6HZS5, A0A1D6IV48, A0A1D6MXZ1, A0A1D6Q0D4, Pco084606, B4G1L3_MAIZE, K7TXJ3_MAIZE, K7U5G0_MAIZE, K7VUX1_MAIZE, K7VV86_MAIZE
Mixed, incl. Allantoin transport, and Metal-nicotianamine transporter YSL-like: A0A1D6E0F0, LOC103646192, A0A1D6HE34, A0A1D6HZS5, A0A1D6IV48, A0A1D6MXZ1, A0A1D6Q0D4, B4G1L3_MAIZE, K7TXJ3_MAIZE, K7U5G0_MAIZE, K7VUX1_MAIZE, K7VV86_MAIZE
Mixed, incl. Putative cyclase, and Allantoin transport: A0A1D6E0F0, LOC103646192, A0A1D6HZS5, A0A1D6Q0D4, K7U5G0_MAIZE, K7VUX1_MAIZE
Apoptosis-antagonizing transcription factor, C-terminal, and Transmembrane amino acid transporter protein: A0A1D6LGV5, A0A1D6MYN7, B4FNY1_MAIZE, AY107726, TIP4-1
Tetrapeptide transporter, OPT1/isp4, and Transmembrane amino acid transporter protein: LOC103642302, A0A1D6KI03, A0A1D6MYN4, K7TXL5_MAIZE, K7U0Q8_MAIZE
Mixed, incl. Iron import into cell, and Nicotianamine synthase: Pht3, LOC100281772, Ys1, LOC103627883, A0A1D6LA04, A0A1D6MQP4, LOC103650434, DMAS1, Naat1, B4FTH1_MAIZE, Gpm305, C0P3N8_MAIZE, Nas1, COAC1, FER1, cc3, ZmNAS3, YS1
Mixed, incl. Iron import into cell, and Nicotianamine synthase: Pht3, LOC100281772, Ys1, LOC103627883, LOC103650434, DMAS1, Nas1, COAC1, FER1, ZmNAS3, YS1
Iron import into cell, and Siderophore metabolic process: Ys1, LOC103650434, DMAS1, ZmNAS3, YS1
Mixed, incl. Tyrosine/nicotianamine aminotransferase, and Thiol protease inhibitor: A0A1D6LA04, A0A1D6MQP4, Naat1, B4FTH1_MAIZE, Gpm305, C0P3N8_MAIZE, cc3
